A KEGG organism pathway
Organism: Delphinapterus leucas (beluga whale) (Eukaryotes > Animals > Mammals > Artiodactyla)
The steps and any description are KEGG's general ones. This genome's genes are matched to them by orthology.

Interactions and regulation (reference wiring, genes placed by orthology):
  The complex of ATRIP + ATR phosphorylates FANCM, FANCA, FANCG and FANCI.
  FANCM binds FAAP24 and CENPS/CENPX.
  FAAP24 binds TELO2.
  TELO2 activates ATR.
  ATR phosphorylates BRCA1.
  The complex of USP1/111178911 [USP1] + WDR48 inhibits FANCL.
  The complex of FANCM + FANCG + FANCL + FAAP100 + FANCA + FANCB + UBE2T + CENPS/CENPX + FANCC + FAAP24 + HES1 + FANCE + FANCF ubiquitinates FANCI and FANCD2.
  FANCD2 activates BRCA2 and FAN1.
  BRCA2 activates RAD51.
  FAN1 activates the complex of MLH1 + PMS2.
  The complex of BLM + RMI1 + RMI2 + TOP3B/TOP3A binds FANCM and RPA1 group (RPA1, RPA2, RPA3, RPA4).
  BRIP1 binds the complex of PALB2 + BRCA2.
  BRIP1 activates the complex of MLH1 + PMS2.
  The complex of PALB2 + BRCA2 activates RAD51C.

Genes:
  REV3L (111164684): DNA polymerase zeta catalytic subunit isoform X1 [K02350; EC 2.7.7.7]
  TOP3B (111162974): DNA topoisomerase 3-beta-1 isoform X1 [K03165; EC 5.6.2.1]
  TOP3A (111167706): DNA topoisomerase 3-alpha isoform X1 [K03165; EC 5.6.2.1]
  POLH (111178859): DNA polymerase eta isoform X1 [K03509; EC 2.7.7.7]
  POLI (111180248): DNA polymerase iota isoform X1 [K03510; EC 2.7.7.7]
  POLK (111185272): DNA polymerase kappa [K03511; EC 2.7.7.7]
  REV1 (111187524): DNA repair protein REV1 isoform X1 [K03515; EC 2.7.7.-]
  RAD51 (111181740): DNA repair protein RAD51 homolog 1 [K04482]
  HES1 (111172508): transcription factor HES-1 [K06054]
  ATR (111179265): serine/threonine-protein kinase ATR isoform X1 [K06640; EC 2.7.11.1]
  RPA1 (111185703): replication protein A 70 kDa DNA-binding subunit [K07466]
  MLH1 (111164258): DNA mismatch repair protein Mlh1 isoform X1 [K08734]
  BRCA2 (111175212): breast cancer type 2 susceptibility protein [K08775]
  MUS81 (111183732): crossover junction endonuclease MUS81 isoform X1 [K08991; EC 3.1.22.-]
  SLX4 (111185245): structure-specific endonuclease subunit SLX4 isoform X1 [K10484]
  BRCA1 (111166258): breast cancer type 1 susceptibility protein isoform X1 [K10605; EC 2.3.2.27]
  FANCL (111186602): E3 ubiquitin-protein ligase FANCL isoform X1 [K10606; EC 2.3.2.27]
  RPA2 (111163345): LOW QUALITY PROTEIN: replication protein A 32 kDa subunit [K10739]
  RPA3 (111181480): replication protein A 14 kDa subunit isoform X1 [K10740]
  RPA4 (111178250): LOW QUALITY PROTEIN: replication protein A 30 kDa subunit [K10741]
  ERCC4 (111163499): DNA repair endonuclease XPF [K10848; EC 3.1.-.-]
  ERCC1 (111180739): DNA excision repair protein ERCC-1 isoform X1 [K10849]
  PMS2 (111181876): mismatch repair endonuclease PMS2 isoform X1 [K10858]
  RAD51C (111163710): DNA repair protein RAD51 homolog 3 isoform X4 [K10870]
  EME1 (111166461): crossover junction endonuclease EME1 isoform X1 [K10882; EC 3.1.22.-]
  EME2 (111185153): probable crossover junction endonuclease EME2 isoform X3 [K10883]
  FANCA (111179358): Fanconi anemia group A protein isoform X1 [K10888]
  FANCB (111168909): Fanconi anemia group B protein isoform X1 [K10889]
  FANCC (111166834): Fanconi anemia group C protein isoform X1 [K10890]
  FANCD2 (111169956): Fanconi anemia group D2 protein isoform X1 [K10891]
  FANCE (111178722): 60S ribosomal protein L10a isoform X1 [K10892]
  FANCF (111179831): Fanconi anemia group F protein [K10893]
  FANCG (111188118): Fanconi anemia group G protein isoform X1 [K10894]
  FANCI (111169689): Fanconi anemia group I protein isoform X1 [K10895]
  FANCM (111173198): Fanconi anemia group M protein isoform X1 [K10896]
  PALB2 (111182236): partner and localizer of BRCA2 isoform X1 [K10897]
  FAAP24 (111180939): Fanconi anemia core complex-associated protein 24 isoform X1 [K10898]
  BLM (111169650): Bloom syndrome protein isoform X1 [K10901; EC 5.6.2.4]
  ATRIP (111174432): ATR-interacting protein isoform X1 [K10905]
  RMI1 (111166800): recQ-mediated genome instability protein 1 [K10990]
  FAAP100 (111182707): Fanconi anemia core complex-associated protein 100 isoform X1 [K10993]
  TELO2 (111185144): telomere length regulation protein TEL2 homolog [K11137]
  CENPS (111187283): centromere protein S isoform X1 [K11511]
  USP1 (111178475): ubiquitin carboxyl-terminal hydrolase 1 isoform X1 [K11832; EC 3.4.19.12]
  111178911: LOW QUALITY PROTEIN: ubiquitin carboxyl-terminal hydrolase 1-like [K11832; EC 3.4.19.12]
  UBE2T (111168350): ubiquitin-conjugating enzyme E2 T [K13960; EC 2.3.2.23]
  SLX1A (111182188): structure-specific endonuclease subunit SLX1 [K15078; EC 3.6.1.-]
  CENPX (111182683): centromere protein X isoform X1 [K15360]
  WDR48 (111169461): WD repeat-containing protein 48 [K15361]
  BRIP1 (111163684): Fanconi anemia group J protein [K15362; EC 5.6.2.3]
  FAN1 (111164758): fanconi-associated nuclease 1 isoform X1 [K15363; EC 3.1.21.-, 3.1.4.1]
  RMI2 (111163485): recQ-mediated genome instability protein 2 [K15365]
  POLN (111164819): DNA polymerase nu [K16618; EC 2.7.7.7]

This pathway is Fanconi anemia pathway - Delphinapterus leucas (beluga whale).
KEGG pathway dle03460
Class: Genetic Information Processing > Replication and repair
